AMP biosynthesis via de novo pathway in Photobacterium frigidiphilum

Class: Purine metabolism. Proteins placed by automatic annotation (unreviewed entries).

Sub-pathway: AMP from IMP
Step 1 of 2: adenylosuccinate synthase (EC 6.3.4.4). Genes: purA (C9J12_24745, A0A2T3J8A4), purA (C9J12_23645, A0A2T3J8S5)
  IMP + L-aspartate + GTP = N(6)-(1,2-dicarboxyethyl)-AMP + GDP + phosphate + 2 H(+) [RHEA:15753]
Step 2 of 2: adenylosuccinate lyase (EC 4.3.2.2). Genes: C9J12_00600 (A0A2T3JQX0)
  N(6)-(1,2-dicarboxyethyl)-AMP = fumarate + AMP [RHEA:16853]
  (2S)-2-[5-amino-1-(5-phospho-beta-D-ribosyl)imidazole-4-carboxamido]succinate = 5-amino-1-(5-phospho-beta-D-ribosyl)imidazole-4-carboxamide + fumarate [RHEA:23920]
